FAD biosynthesis in Faecalibacillus faecis

Class: Cofactor biosynthesis. Proteins placed by automatic annotation (unreviewed entries).

Sub-pathway: FAD from FMN
Step 1 of 1: FAD synthase (EC 2.7.7.2); riboflavin kinase (EC 2.7.1.26). Genes: C7U55_02105 (A0A2T3G233)
  FMN + ATP + H(+) = FAD + diphosphate [RHEA:17237]
  riboflavin + ATP = FMN + ADP + H(+) [RHEA:14357]
